A KEGG organism pathway
Organism: Burkholderia latens (Prokaryotes > Bacteria > Betaproteobacteria > Burkholderia)
The steps and any description are KEGG's general ones. This genome's genes are matched to them by orthology.

Interactions and regulation (reference wiring, genes placed by orthology):
- WK25_13800 [ptsI] activates WK25_13805 [ptsH]/WK25_16160 [ptsH] by phosphorylation.
- WK25_13805 [ptsH]/WK25_16160 [ptsH] activates WK25_13610 [nagE] and WK25_13810 [manXa] by phosphorylation.
- WK25_13810 [manXa] is linked to D-Mannose 6-phosphate (relation type not given).
- WK25_13610 [nagE] is linked to N-Acetyl-D-glucosamine 6-phosphate (relation type not given).
- WK25_13800 [ptsI] activates WK25_13615 [fruB]/WK25_13805 [ptsH]/WK25_16160 [ptsH] by phosphorylation.
- D-Mannose is linked to WK25_13810 [manXa] (relation type not given).
- N-Acetyl-D-glucosamine is linked to WK25_13610 [nagE] (relation type not given).
- Nitrogen is linked to WK25_13465 [ptsN] (relation type not given).

Genes:
- WK25_13800: phosphoenolpyruvate--protein phosphotransferase [K08483; EC 2.7.3.9]
- WK25_13805: phosphocarrier protein HPr [K02784]
- WK25_16160: phosphate ABC transporter permease [K02784]
- WK25_13610: PTS N-acetyl-D-glucosamine transporter [K02804; EC 2.7.1.193]
- WK25_13810: PTS fructose transporter subunit IIA [K02793; EC 2.7.1.191]
- WK25_13615: PTS glucose transporter subunit IIA [K23993; EC 2.7.3.9, 2.7.1.202]
- WK25_13465: PTS sugar transporter subunit IIA [K02806; EC 2.7.1.-]

Name of this pathway: Phosphotransferase system (PTS) - Burkholderia latens
KEGG pathway blat02060
Class: Environmental Information Processing > Membrane transport
